Organism: Homo sapiens
Evidence: text mining, prediction, high-throughput screens or automatic expansion of pathway diagrams; not curated as such by hand

Text-mined or predicted regulation:
- MYOD1 (Myoblast determination protein 1) induces transcription of [this gene product] [GEREDB; PMID 10202155, 15300513]
- FOXC1 (Forkhead box protein C1) induces transcription of [this gene product] [GEREDB; PMID 11562355]
- FOXC2 (Forkhead box protein C2) induces transcription of [this gene product] [GEREDB; PMID 11562355]
- FOXN1 (Forkhead box protein N1) induces transcription of [this gene product] [GEREDB; PMID 16095582]
- HES1 (Transcription factor HES-1) represses transcription of [this gene product] [GEREDB; PMID 19466597]
- MESP2 (Mesoderm posterior protein 2) represses transcription of [this gene product] [GEREDB; PMID 10932180]
- NEUROD1 (Neurogenic differentiation factor 1) induces transcription of [this gene product] [GEREDB; PMID 8681809]
- TBX18 (T-box transcription factor TBX18) represses transcription of [this gene product] [ExTRI, GEREDB; PMID 17584735]
- Transcription factors without a cited paper, each regulates transcription of [this gene product]: CEBPA, CTCF, E2F1, EGR1, ETS1, FOXA1, GATA3, MITF, PRDM14, STAT1, TFAP2C, TP53, ZNF263 [PAZAR, DoRothEA confidence D]; GATA2 [ARACNe-GTEx, PAZAR, DoRothEA confidence D]

Target: DLL1
Identifier: O00548
Protein name: Delta-like protein 1